DTDP-L-rhamnose biosynthesis in Bifidobacterium ramosum

Class: Carbohydrate biosynthesis. Proteins placed by automatic annotation (unreviewed entries).

Other members. Genes: DSM100688_1139 (A0A6L4X0S3)
